N-acetylneuraminate degradation in Propioniciclava flava

Class: Amino-sugar metabolism. Proteins placed by automatic annotation (unreviewed entries).

Sub-pathway: D-fructose 6-phosphate from N-acetylneuraminate
Step 3 of 5: N-acylglucosamine-6-phosphate 2-epimerase (EC 5.1.3.9). Genes: nanE (C1706_13810, A0A4Q2EF41)
  an N-acyl-D-glucosamine 6-phosphate = an N-acyl-D-mannosamine 6-phosphate [RHEA:23932]
Step 5 of 5: glucosamine-6-phosphate deaminase (EC 3.5.99.6). Genes: nagB (C1706_11575, A0A4Q2EE92)
  alpha-D-glucosamine 6-phosphate + H2O = beta-D-fructose 6-phosphate + NH4(+) [RHEA:12172]
